Steroid biosynthesis - Oncorhynchus nerka (sockeye salmon)
KEGG pathway one00100
Organism: Oncorhynchus nerka (sockeye salmon) (Eukaryotes > Animals > Fishes > other Teleostei)
The steps and any description are KEGG's general ones. This genome's genes are matched to them by orthology.
Class: Metabolism > Lipid metabolism

Cholecalciferol biosynthesis (module M00103, complete in this genome)
Step 1: 7-Dehydrocholesterol => Vitamin D3. 7-Dehydrocholesterol + hn <=> Vitamin D3 (R03311). Non-enzymatic.
Step 2: Vitamin D3 => Calcidiol. Calcidiol + [Oxidized NADPH---hemoprotein reductase] + H2O <=> Vitamin D3 + [Reduced NADPH---hemoprotein reductase] + Oxygen (R03611, EC 1.14.14.24). Catalysed by vitamin D 25-hydroxylase: cyp2r1 (115116668), 115121138.
Step 3: Calcidiol => Calcitriol. Calcidiol + 2 Reduced adrenal ferredoxin + 2 H+ + Oxygen <=> Calcitriol + Oxidized adrenal ferredoxin + H2O (R03610, EC 1.14.15.18). Catalysed by calcidiol 1-monooxygenase (25-hydroxyvitamin D3 1alpha-hydroxylase): 115143688, 115146075.

Cholesterol biosynthesis, FPP => cholesterol (module M00101, partly present)
Step 1: trans,trans-Farnesyl diphosphate => Presqualene diphosphate. 2 trans,trans-Farnesyl diphosphate <=> Diphosphate + Presqualene diphosphate (R00702, EC 2.5.1.21). Catalysed by farnesyl-diphosphate farnesyltransferase: fdft1 (115139301).
Step 2: Presqualene diphosphate => Squalene. Presqualene diphosphate + NADPH + H+ <=> Diphosphate + Squalene + NADP+ (R02872, EC 2.5.1.21). Catalysed by farnesyl-diphosphate farnesyltransferase: fdft1.
Step 3: Squalene => (S)-2,3-Epoxysqualene. Squalene + Oxygen + [Reduced NADPH---hemoprotein reductase] <=> (S)-2,3-Epoxysqualene + [Oxidized NADPH---hemoprotein reductase] + H2O (R02874, EC 1.14.14.17). Catalysed by squalene monooxygenase: 115121375, 115140935.
Step 4: (S)-2,3-Epoxysqualene <=> Lanosterol (R03199, EC 5.4.99.7). Catalysed by lanosterol synthase: lss (115137059).
Step 5: Lanosterol => 4,4-Dimethyl-5alpha-cholesta-8,14,24-trien-3beta-ol. Lanosterol + 3 [Reduced NADPH---hemoprotein reductase] + 3 Oxygen <=> 4,4-Dimethyl-5alpha-cholesta-8,14,24-trien-3beta-ol + Formate + 3 [Oxidized NADPH---hemoprotein reductase] + 4 H2O (R05640, EC 1.14.14.154). Catalysed by sterol 14alpha-demethylase: 115128486, 115131522.
Step 6: 4,4-Dimethyl-5alpha-cholesta-8,14,24-trien-3beta-ol => 14-Demethyllanosterol. 14-Demethyllanosterol + NADP+ <=> 4,4-Dimethyl-5alpha-cholesta-8,14,24-trien-3beta-ol + NADPH + H+ (R05639, EC 1.3.1.70). Catalysed by Delta14-sterol reductase: tm7sf2 (115135622); Delta14-sterol reductase (lamin-B receptor): lbr (115107809), 115139361.
Step 7: 14-Demethyllanosterol => 4alpha-Methylzymosterol-4-carboxylate. Reaction R07509. No gene is listed for this step.
Step 8: 4alpha-Methylzymosterol-4-carboxylate => 3-Keto-4-methylzymosterol. 4alpha-Methylzymosterol-4-carboxylate + NADP+ <=> 3-Keto-4-methylzymosterol + NADPH + H+ + CO2 (R07494, EC 1.1.1.170). Catalysed by sterol-4alpha-carboxylate 3-dehydrogenase (decarboxylating): nsdhl (115125623), 115130984.
Step 9: 3-Keto-4-methylzymosterol => 4alpha-Methylzymosterol. 3-Keto-4-methylzymosterol + NADPH + H+ <=> 4alpha-Methylzymosterol + NADP+ (R07495, EC 1.1.1.270). Catalysed by 17beta-estradiol 17-dehydrogenase / 3beta-hydroxysteroid 3-dehydrogenase: hsd17b7 (115114123).
Step 10: 4alpha-Methylzymosterol => 4alpha-Carboxy-5alpha-cholesta-8,24-dien-3beta-ol. Reaction R12403. No gene is listed for this step.
Step 11: 4alpha-Carboxy-5alpha-cholesta-8,24-dien-3beta-ol => Zymosterone. 4alpha-Carboxy-5alpha-cholesta-8,24-dien-3beta-ol + NADP+ <=> Zymosterone + NADPH + H+ + CO2 (R12404, EC 1.1.1.170). Catalysed by sterol-4alpha-carboxylate 3-dehydrogenase (decarboxylating): nsdhl, 115130984.
Step 12: Zymosterone => Zymosterol. Zymosterone + NADPH + H+ <=> Zymosterol + NADP+ (R12405, EC 1.1.1.270). Catalysed by 17beta-estradiol 17-dehydrogenase / 3beta-hydroxysteroid 3-dehydrogenase: hsd17b7.
Step 13: Zymosterol <=> 5alpha-Cholest-8-en-3beta-ol. Zymosterol + NADPH + H+ <=> 5alpha-Cholest-8-en-3beta-ol + NADP+ (R07498, EC 1.3.1.72). Catalysed by Delta24-sterol reductase: dhcr24 (115145092).
Step 14: 5alpha-Cholest-8-en-3beta-ol => Lathosterol. Lathosterol <=> 5alpha-Cholest-8-en-3beta-ol (R03353, EC 5.3.3.5). Catalysed by cholestenol Delta-isomerase: ebp (115120175).
Step 15: Lathosterol => 7-Dehydrocholesterol. Lathosterol + 2 Ferrocytochrome b5 + Oxygen + 2 H+ <=> 7-Dehydrocholesterol + 2 Ferricytochrome b5 + 2 H2O (R07215, EC 1.14.19.20). Catalysed by Delta7-sterol 5-desaturase: sc5d (115105426), 115136340.
Step 16: 7-Dehydrocholesterol => Cholesterol. Cholesterol + NAD+ <=> 7-Dehydrocholesterol + NADH + H+ (R01451, EC 1.3.1.21). Catalysed by 7-dehydrocholesterol reductase: 115112100, dhcr7 (115113560). Alternatively: Cholesterol + NADP+ <=> 7-Dehydrocholesterol + NADPH + H+ (R01456, EC 1.3.1.21). Catalysed by 7-dehydrocholesterol reductase: 115112100, dhcr7.

Further reactions
- Obtusifoliol => 4alpha-Methyl-5alpha-ergosta-8,14,24(28)-trien-3beta-ol. Obtusifoliol + 3 [Reduced NADPH---hemoprotein reductase] + 3 Oxygen <=> 4alpha-Methyl-5alpha-ergosta-8,14,24(28)-trien-3beta-ol + Formate + 3 [Oxidized NADPH---hemoprotein reductase] + 4 H2O (R05731, EC 1.14.14.154). Catalysed by sterol 14alpha-demethylase: 115128486, 115131522.
- 4alpha-Methyl-5alpha-ergosta-8,14,24(28)-trien-3beta-ol => 4alpha-Methylfecosterol. 4alpha-Methyl-5alpha-ergosta-8,14,24(28)-trien-3beta-ol + NADPH + H+ <=> 4alpha-Methylfecosterol + NADP+ (R07483, EC 1.3.1.70). Catalysed by Delta14-sterol reductase: tm7sf2.
- 4alpha-Methylfecosterol <=> 24-Methylenelophenol (R07484, EC 5.3.3.5). Catalysed by cholestenol Delta-isomerase: ebp.
- Delta7-Avenasterol => 5-Dehydroavenasterol. Delta7-Avenasterol + 2 Ferrocytochrome b5 + Oxygen + 2 H+ <=> 5-Dehydroavenasterol + 2 Ferricytochrome b5 + 2 H2O (R07486, EC 1.14.19.20). Catalysed by Delta7-sterol 5-desaturase: sc5d, 115136340.
- 5-Dehydroavenasterol <=> Isofucosterol (R07487, EC 1.3.1.21). Catalysed by 7-dehydrocholesterol reductase: 115112100, dhcr7.
- Isofucosterol => beta-Sitosterol. Isofucosterol + NADPH + H+ <=> beta-Sitosterol + NADP+ (R07488, EC 1.3.1.-). Catalysed by Delta24-sterol reductase: dhcr24.
- Episterol => 5-Dehydroepisterol. Episterol + 2 Ferrocytochrome b5 + Oxygen + 2 H+ <=> 5-Dehydroepisterol + 2 Ferricytochrome b5 + 2 H2O (R07491, EC 1.14.19.20). Catalysed by Delta7-sterol 5-desaturase: sc5d, 115136340.
- 5-Dehydroepisterol <=> 24-Methylenecholesterol (R07492, EC 1.3.1.21). Catalysed by 7-dehydrocholesterol reductase: 115112100, dhcr7.
- 24-Methylenecholesterol => Campesterol. 24-Methylenecholesterol + NADPH + H+ <=> Campesterol + NADP+ (R07493, EC 1.3.1.-). Catalysed by Delta24-sterol reductase: dhcr24.
- Episterol => 5,7,24(28)-Ergostatrienol. Episterol + 2 Ferrocytochrome b5 + Oxygen + 2 H+ <=> 5,7,24(28)-Ergostatrienol + 2 Ferricytochrome b5 + 2 H2O (R07505). Catalysed by Delta7-sterol 5-desaturase: sc5d, 115136340.
- 24-Methylenecholesterol => 24-epi-Campesterol. 24-Methylenecholesterol + NADPH + H+ <=> 24-epi-Campesterol + NADP+ (R11096, EC 1.3.1.-). Catalysed by Delta24-sterol reductase: dhcr24.
- Lanosterol <=> 24,25-Dihydrolanosterol. Lanosterol + NADPH + H+ <=> 24,25-Dihydrolanosterol + NADP+ (R03689, EC 1.3.1.72). Catalysed by Delta24-sterol reductase: dhcr24.
- Lanosterol => 4,4-Dimethyl-5alpha-cholesta-8,14,24-trien-3beta-ol. Lanosterol + 6 Reduced ferredoxin + 6 H+ + 3 Oxygen <=> 4,4-Dimethyl-5alpha-cholesta-8,14,24-trien-3beta-ol + Formate + 6 Oxidized ferredoxin + 4 H2O (R12323, EC 1.14.15.36). Catalysed by sterol 14alpha-demethylase: 115128486, 115131522.
- 14-Demethyllanosterol <=> 4,4-Dimethyl-5alpha-cholesta-8-en-3beta-ol. 14-Demethyllanosterol + NADPH + H+ <=> 4,4-Dimethyl-5alpha-cholesta-8-en-3beta-ol + NADP+ (R07499, EC 1.3.1.72). Catalysed by Delta24-sterol reductase: dhcr24.
- Zymosterol <=> 5alpha-Cholesta-7,24-dien-3beta-ol (R04804, EC 5.3.3.5). Catalysed by cholestenol Delta-isomerase: ebp.
- 7-Dehydrodesmosterol <=> 7-Dehydrocholesterol. 7-Dehydrodesmosterol + NADPH + H+ <=> 7-Dehydrocholesterol + NADP+ (R07507, EC 1.3.1.72). Catalysed by Delta24-sterol reductase: dhcr24.
- Lathosterol <=> 5alpha-Cholesta-7,24-dien-3beta-ol. Lathosterol + NADP+ <=> 5alpha-Cholesta-7,24-dien-3beta-ol + NADPH + H+ (R05703, EC 1.3.1.72). Catalysed by Delta24-sterol reductase: dhcr24.
- Cholesterol <=> Desmosterol. Cholesterol + NADP+ <=> Desmosterol + H+ + NADPH (R01457, EC 1.3.1.72). Catalysed by Delta24-sterol reductase: dhcr24.
- Cholesterol <=> Cholesterol ester. Acyl-CoA + Cholesterol <=> CoA + Cholesterol ester (R01461, EC 2.3.1.26). Catalysed by sterol O-acyltransferase: soat1 (115108434).
- Cholesterol ester => Cholesterol. Cholesterol ester + H2O <=> Cholesterol + Fatty acid (R01462, EC 3.1.1.13). Catalysed by lysosomal acid lipase/cholesteryl ester hydrolase: 115106357, 115144050; bile salt-stimulated lipase: 115101219, 115123484, 115146913.
- Calcidiol => Secalciferol. Calcidiol + 2 Reduced adrenal ferredoxin + 2 H+ + Oxygen <=> Secalciferol + 2 Oxidized adrenal ferredoxin + H2O (R09516, EC 1.14.15.16). Catalysed by vitamin D3 24-hydroxylase: cyp24a1 (115125232), 115142853.
- Calcitriol => Calcitetrol. Calcitriol + 2 Reduced adrenal ferredoxin + 2 H+ + Oxygen <=> Calcitetrol + 2 Oxidized adrenal ferredoxin + H2O (R09515, EC 1.14.15.16). Catalysed by vitamin D3 24-hydroxylase: cyp24a1, 115142853.

Compounds on the reference map, across all species
Cholesterol; trans,trans-Farnesyl diphosphate; Squalene; (S)-2,3-Epoxysqualene; 7-Dehydrocholesterol; Lathosterol; Calcidiol; Calcitriol; Ergosterol; Lanosterol; beta-Sitosterol; Campesterol; Desmosterol; Cycloartenol; Obtusifoliol; Cycloeucalenol; Cholesterol ester; Presqualene diphosphate; 5alpha-Cholest-8-en-3beta-ol; Fecosterol; 4alpha-Methylzymosterol; 7-Dehydrodesmosterol; 14-Demethyllanosterol; 24,25-Dihydrolanosterol; Zymosterol; 5alpha-Cholesta-7,24-dien-3beta-ol; Ergosta-5,7,22,24(28)-tetraen-3beta-ol; Vitamin D2; Stigmasterol; Vitamin D3; Secalciferol; Brassicasterol; Isofucosterol; 24-Methylidenecycloartanol; 4,4-Dimethyl-5alpha-cholesta-8,14,24-trien-3beta-ol; 4alpha-Methyl-5alpha-ergosta-8,14,24(28)-trien-3beta-ol; 24-Methylenelophenol; 24-Ethylidenelophenol; 4alpha-Methylfecosterol; Episterol; 5-Dehydroepisterol; 24-Methylenecholesterol; Delta7-Avenasterol; 5-Dehydroavenasterol; 4alpha-Methylzymosterol-4-carboxylate; 3-Keto-4-methylzymosterol; 4,4-Dimethyl-5alpha-cholesta-8-en-3beta-ol; Calcitetrol; 24-epi-Campesterol; 4alpha-Carboxy-5alpha-cholesta-8,24-dien-3beta-ol; 3beta-Hydroxy-4beta,14alpha-dimethyl-9beta,19-cyclo-5alpha-ergost-24(24(1))-en-4alpha-carboxylate; 3beta-Hydroxyergosta-7,24(24(1))-dien-4alpha-carboxylate; 4alpha-Carboxy-stigmasta-7,24(24(1))-dien-3beta-ol; Cycloeucalenone; Episterone; Avenastenone; Zymosterone

Modules complete in this genome
- Cholecalciferol biosynthesis (M00103)

Related pathways
- Primary bile acid biosynthesis; Steroid hormone biosynthesis; Terpenoid backbone biosynthesis
